Cell wall organisation > cellulose > cellulose synthase complex (CSC)
Brassica oleracea, MapMan bin assignment (PLAZA 5.0)

Identifier: 21.1.1
Parent bin: Cell wall organisation > cellulose
Child terms with annotated genes: Cell wall organisation > cellulose > cellulose synthase complex (CSC) > CSC components (19); Cell wall organisation > cellulose > cellulose synthase complex (CSC) > CSC assembly (2); Cell wall organisation > cellulose > cellulose synthase complex (CSC) > CSC trafficking (5); Cell wall organisation > cellulose > cellulose synthase complex (CSC) > microtubule-dependent CSC insertion (13); Cell wall organisation > cellulose > cellulose synthase complex (CSC) > secondary cell wall CSC (2)

Cell wall organisation > cellulose > cellulose synthase complex (CSC) > CSC components (19):
BolC1t00051H BolC1t01880H BolC2t06189H BolC2t06813H BolC2t08283H BolC2t12420H BolC3t12806H BolC3t13009H BolC3t13464H BolC3t15642H BolC3t18403H BolC5t32154H BolC5t34383H BolC7t43194H BolC7t45500H BolC7t45843H BolC7t46361H BolC9t53912H BolC9t56729H

Cell wall organisation > cellulose > cellulose synthase complex (CSC) > CSC assembly (2):
- BolC3t15166H
- BolC4t21937H

Cell wall organisation > cellulose > cellulose synthase complex (CSC) > CSC trafficking (5):
BolC2t09608H BolC5t30223H BolC6t40295H BolC8t49382H BolC9t59655H

Cell wall organisation > cellulose > cellulose synthase complex (CSC) > microtubule-dependent CSC insertion (13):
BolC9t53378H, BolC3t15835H, BolC8t50150H, BolC5t31334H, BolC2t11670H, BolC5t32362H, BolC4t26708H, BolC8t51660H, BolC7t44228H, BolC6t38264H, BolC8t47528H, BolC6t35283H, BolC2t10249H

Cell wall organisation > cellulose > cellulose synthase complex (CSC) > secondary cell wall CSC (2):
- BolC6t35162H
- BolC7t40496H
